A KEGG organism pathway
Organism: Saccharothrix syringae (Prokaryotes > Bacteria > Actinomycetota > Saccharothrix)
Derived from the reference map by orthology, which does not show that the pathway is active here.

Reaction sequence 1:
1. Pimeloyl-[acyl-carrier protein] => 8-Amino-7-oxononanoate. Pimeloyl-[acyl-carrier protein] + L-Alanine <=> 8-Amino-7-oxononanoate + Acyl-carrier protein + CO2 (R10124, EC 2.3.1.47). Catalysed by 8-amino-7-oxononanoate synthase: EKG83_39375.
2. New starting compound: Pimeloyl-CoA => 8-Amino-7-oxononanoate. Pimeloyl-CoA + L-Alanine <=> 8-Amino-7-oxononanoate + CoA + CO2 (R03210, EC 2.3.1.47). Catalysed by 8-amino-7-oxononanoate synthase: EKG83_39375.
3. 8-Amino-7-oxononanoate => 7,8-Diaminononanoate. S-Adenosyl-L-methionine + 8-Amino-7-oxononanoate <=> S-Adenosyl-4-methylthio-2-oxobutanoate + 7,8-Diaminononanoate (R03231, EC 2.6.1.62). Catalysed by adenosylmethionine---8-amino-7-oxononanoate aminotransferase: EKG83_38625.
4. 7,8-Diaminononanoate => Dethiobiotin. ATP + 7,8-Diaminononanoate + CO2 <=> ADP + Orthophosphate + Dethiobiotin (R03182, EC 6.3.3.3). Catalysed by dethiobiotin synthetase: bioD (EKG83_38610).
5. Dethiobiotin => Biotin. Dethiobiotin + Sulfur donor + 2 S-Adenosyl-L-methionine + 2 e- + 2 H+ <=> Biotin + 2 L-Methionine + 2 5'-Deoxyadenosine (R01078, EC 2.8.1.6). Catalysed by biotin synthase: bioB (EKG83_38605).

Further reactions:
Malonyl-[acp] methyl ester => 3-Ketoglutaryl-[acp] methyl ester. Malonyl-[acp] methyl ester + Malonyl-[acyl-carrier protein] <=> 3-Ketoglutaryl-[acp] methyl ester + CO2 + Acyl-carrier protein (R10115, EC 2.3.1.179). Catalysed by 3-oxoacyl-[acyl-carrier-protein] synthase II: EKG83_07645, EKG83_31080.
3-Ketoglutaryl-[acp] methyl ester => 3-Hydroxyglutaryl-[acp] methyl ester. 3-Ketoglutaryl-[acp] methyl ester + NADPH + H+ <=> 3-Hydroxyglutaryl-[acp] methyl ester + NADP+ (R10116, EC 1.1.1.100). Catalysed by 3-oxoacyl-[acyl-carrier protein] reductase: EKG83_09520, EKG83_17810, EKG83_21145, EKG83_27775, EKG83_29850, EKG83_32035, EKG83_35235, EKG83_39195, EKG83_45950.
Glutaryl-[acp] methyl ester => 3-Ketopimeloyl-[acp] methyl ester. Glutaryl-[acp] methyl ester + Malonyl-[acyl-carrier protein] <=> 3-Ketopimeloyl-[acp] methyl ester + CO2 + Acyl-carrier protein (R10119, EC 2.3.1.179). Catalysed by 3-oxoacyl-[acyl-carrier-protein] synthase II: EKG83_07645, EKG83_31080.
3-Ketopimeloyl-[acp] methyl ester => 3-Hydroxypimeloyl-[acp] methyl ester. 3-Ketopimeloyl-[acp] methyl ester + NADPH + H+ <=> 3-Hydroxypimeloyl-[acp] methyl ester + NADP+ (R10120, EC 1.1.1.100). Catalysed by 3-oxoacyl-[acyl-carrier protein] reductase: EKG83_09520, EKG83_17810, EKG83_21145, EKG83_27775, EKG83_29850, EKG83_32035, EKG83_35235, EKG83_39195, EKG83_45950.
8-Amino-7-(carboxyamino)nonanoate => Dethiobiotin. 8-Amino-7-(carboxyamino)nonanoate + ATP <=> Dethiobiotin + ADP + Orthophosphate (R12934, EC 6.3.3.3). Catalysed by dethiobiotin synthetase: bioD.
Biotin => Biotinyl-5'-AMP. ATP + Biotin <=> Diphosphate + Biotinyl-5'-AMP (R01074, EC 6.3.4.15). Catalysed by BirA family transcriptional regulator, biotin operon repressor / biotin---[acetyl-CoA-carboxylase] ligase: EKG83_42660.
Biotinyl-5'-AMP => Holo-[carboxylase]. Biotinyl-5'-AMP + Apo-[carboxylase] <=> AMP + Holo-[carboxylase] (R05145, EC 6.3.4.15). Catalysed by BirA family transcriptional regulator, biotin operon repressor / biotin---[acetyl-CoA-carboxylase] ligase: EKG83_42660.
Biotin sulfoxide => Biotin. Biotin sulfoxide + NADPH + H+ <=> Biotin + NADP+ + H2O (R10127, EC 1.-.-.-). Catalysed by biotin/methionine sulfoxide reductase: EKG83_30150.

Compounds on the reference map, across all species:
L-Lysine; Urea; Biotin; 7,8-Diaminononanoate; Pimeloyl-CoA; 8-Amino-7-oxononanoate; Malonyl-[acyl-carrier protein]; Biotinyl-CoA; Dethiobiotin; Pimelate; Biocytin; Biotinyl-5'-AMP; Holo-[carboxylase]; Malonyl-[acp] methyl ester; Pimeloyl-[acyl-carrier protein]; Pimeloyl-[acyl-carrier protein] methyl ester; 3-Ketoglutaryl-[acp] methyl ester; 3-Hydroxyglutaryl-[acp] methyl ester; Enoylglutaryl-[acp] methyl ester; Glutaryl-[acp] methyl ester; 3-Ketopimeloyl-[acp] methyl ester; 3-Hydroxypimeloyl-[acp] methyl ester; Enoylpimeloyl-[acp] methyl ester; Bisnorbiotin; Tetranorbiotin; Biotin sulfoxide; Biotin sulfone; Long-chain acyl-[acyl-carrier protein]; 8-Amino-7-(carboxyamino)nonanoate

The pathway described above: Biotin metabolism - Saccharothrix syringae
KEGG pathway ssyi00780
Class: Metabolism > Metabolism of cofactors and vitamins

Biotin (vitamin H or vitamin B7) is the essential cofactor of biotin-dependent carboxylases, such as pyruvate carboxylase and acetyl-CoA carboxylase. Mammals cannot synthesize biotin, while in bacteria, fungi, and plants it is synthesized from pimelate thioester through different pathways. In E. coli and many organisms, pimelate thioester is derived from malonyl-ACP. The pathway starts with the methylation to malonyl-ACP methyl ester, followed by the fatty acid chain elongation cycle to form pimeloyl-ACP methyl ester, which is then demethylated to form pimeloyl-ACP. Pimeloyl-ACP is converted to biotin through the final four steps in the biotin bicyclic ring assembly, which are conserved among biotin-producing organisms. In B. subtilis, biotin is derived from pimeloyl-ACP formed by oxidative cleavage of long-chain acyl-ACPs. Some bacteria synthesize biotin from pimeloyl-CoA derived from pimelate. Biotin is covalently attached to biotin-dependent carboxylase by biotin protein ligase, also known as holocarboxylase synthase in mammals, to form an active holocarboxylase. After degradation of the biotinylated carboxylase into biocytin, it is further degraded by biotinidase to release free biotin, which is recycled in holocarboxylase synthesis. Biotin is catabolized by beta-oxidation of the valeric acid side chain or oxidation of sulfur in the heterocyclic ring.

Modules complete in this genome:
Biotin biosynthesis, pimeloyl-ACP/CoA => biotin (M00123)

Related pathways:
Fatty acid biosynthesis; Lysine degradation
